A KEGG organism pathway
Organism: Bartonella apihabitans (Prokaryotes > Bacteria > Alphaproteobacteria > Bartonella)
The steps and any description are KEGG's general ones. This genome's genes are matched to them by orthology.

Genes:
BBC0178_010030: dihydrofolate reductase [K00287; EC 1.5.1.3]
BBC0178_017940: methionine synthase (B12-dependent) [K00548; EC 2.1.1.13]
BBC0178_010020: thymidylate synthase [K00560; EC 2.1.1.45]
BBC0178_010210: serine hydroxymethyltransferase [K00600; EC 2.1.2.1]
BBC0178_021040: 5-formyltetrahydrofolate cyclo-ligase [K01934; EC 6.3.3.2]

The pathway described above: Folate transport and metabolism - Bartonella apihabitans
KEGG pathway bapa04981
Class: Organismal Systems > Digestive system
